# RNA biosynthesis > RNA polymerase II-dependent transcription > transcription termination

Organism: Spirodela polyrhiza
Source: MapMan bin assignment (MapMan store resource 545)

RNA biosynthesis > RNA polymerase II-dependent transcription > transcription termination > helicase (SEN1) (2):
spipo10g0002100 spipo10g0002200

RNA biosynthesis > RNA polymerase II-dependent transcription > transcription termination > R-loop removal (8):
spipo0g0041800, spipo12g0064200, spipo13g0030300, spipo1g0015600, spipo21g0003100, spipo24g0019800, spipo3g0092700, spipo8g0029600

Identifier: 15.3.6
Parent bin: RNA biosynthesis > RNA polymerase II-dependent transcription
Child terms with annotated genes: RNA biosynthesis > RNA polymerase II-dependent transcription > transcription termination > helicase (SEN1) (2); RNA biosynthesis > RNA polymerase II-dependent transcription > transcription termination > R-loop removal (8)
